Molybdopterin biosynthesis in Azospirillum cavernae

Class: Cofactor biosynthesis. Proteins placed by automatic annotation (unreviewed entries).

Member: molybdopterin synthase (EC 2.8.1.12). Genes: moaE (D3877_04460, A0A418W1G7)
  2 [molybdopterin-synthase sulfur-carrier protein]-C-terminal-Gly-aminoethanethioate + cyclic pyranopterin phosphate + H2O = molybdopterin + 2 [molybdopterin-synthase sulfur-carrier protein]-C-terminal Gly-Gly + 2 H(+) [RHEA:26333]
Member: molybdopterin adenylyltransferase (EC 2.7.7.75). Genes: D3877_22040 (A0A418VSJ6)
  molybdopterin + ATP + H(+) = adenylyl-molybdopterin + diphosphate [RHEA:31331]
Member: molybdopterin molybdotransferase (EC 2.10.1.1). Genes: D3877_04470 (A0A418W1G4), D3877_09650 (A0A418W401), D3877_10550 (A0A418W4E1), D3877_05205 (A0A418W588), D3877_09645 (A0A418W5G2)
  adenylyl-molybdopterin + molybdate = Mo-molybdopterin + AMP + H(+) [RHEA:35047]
Member: GTP 3',8-cyclase (EC 4.1.99.22). Genes: moaA (D3877_07755, A0A418W324)
  GTP + AH2 + S-adenosyl-L-methionine = (8S)-3',8-cyclo-7,8-dihydroguanosine 5'-triphosphate + 5'-deoxyadenosine + L-methionine + A + H(+) [RHEA:49576]
Member: cyclic pyranopterin monophosphate synthase (EC 4.6.1.17). Genes: moaC (D3877_05200, A0A418W1X4)
  (8S)-3',8-cyclo-7,8-dihydroguanosine 5'-triphosphate = cyclic pyranopterin phosphate + diphosphate [RHEA:49580]
Other members. Genes: moaB (D3877_12595, A0A418VV89), moaD (D3877_04465, A0A418W5C0)
